Butanoate metabolism - Nonlabens tegetincola
KEGG pathway nsd00650
Organism: Nonlabens tegetincola (Prokaryotes > Bacteria > Bacteroidota > Nonlabens)
Derived from the reference map by orthology, which does not show that the pathway is active here.
Only part of this genome's gene assignments is listed here.
Class: Metabolism > Carbohydrate metabolism

Reactions:
- Acetyl-CoA <=> Acetoacetyl-CoA. 2 Acetyl-CoA <=> CoA + Acetoacetyl-CoA (R00238, EC 2.3.1.9). Catalysed by acetyl-CoA C-acetyltransferase: BST91_06330.
- (S)-3-Hydroxy-3-methylglutaryl-CoA => Acetoacetate + Acetyl-CoA. (S)-3-Hydroxy-3-methylglutaryl-CoA <=> Acetyl-CoA + Acetoacetate (R01360, EC 4.1.3.4). Catalysed by hydroxymethylglutaryl-CoA lyase: BST91_08480.
- Acetoacetate <=> Acetoacetyl-CoA. Succinyl-CoA + Acetoacetate <=> Succinate + Acetoacetyl-CoA (R00410, EC 2.8.3.5). Catalysed by 3-oxoacid CoA-transferase subunit A: BST91_11390; 3-oxoacid CoA-transferase subunit B: BST91_11930.
- Succinate <=> Fumarate. Quinone + Succinate <=> Hydroquinone + Fumarate (R02164, EC 1.3.5.1). Catalysed by succinate dehydrogenase flavoprotein subunit: sdhA (BST91_10610); succinate dehydrogenase cytochrome b subunit: BST91_10615.
